MapMan bin: RNA processing > organelle machinery > RNA modification
Species: Glycine max
Database: MapMan bin assignment (MapMan store resource 533)
Identifier: 16.6.2
Parent bin: RNA processing > organelle machinery
Child terms with annotated genes: RNA processing > organelle machinery > RNA modification > tRNA maturation (5); RNA processing > organelle machinery > RNA modification > C-to-U RNA editing (122); RNA processing > organelle machinery > RNA modification > A-to-I RNA editing (2)

RNA processing > organelle machinery > RNA modification > tRNA maturation (5):
glyma.09g147800 LOC100818096 LOC100779193 glyma.12g057700 LOC100785275

RNA processing > organelle machinery > RNA modification > C-to-U RNA editing (122):
- glyma.01g139700
- glyma.01g236000
- glyma.02g144100
- glyma.02g205900
- glyma.02g309700
- glyma.03g127100
- glyma.03g264700
- glyma.05g159700
- glyma.06g130300
- glyma.08g117400
- glyma.10g005100
- glyma.10g108500
- glyma.10g284800
- glyma.11g131400
- glyma.16g161800
- glyma.18g002000
- glyma.20g095400
- glyma.20g154600
- LOC100306054 (multiple organellar RNA editing factor 6-like)
- LOC100499694 (multiple organellar RNA editing factor 9-like)
- LOC100500196 (pentatricopeptide repeat-containing protein)
- LOC100527220 (uncharacterized LOC100527220)
- LOC100775763 (pentatricopeptide repeat-containing protein ELI1, chloroplastic)
- LOC100775801 (zinc finger protein VAR3, chloroplastic)
- LOC100776139 (pentatricopeptide repeat-containing protein At2g44880)
- LOC100778632 (pentatricopeptide repeat-containing protein At4g14850)
- LOC100780582 (pentatricopeptide repeat-containing protein At3g02330, mitochondrial)
- LOC100781186 (pentatricopeptide repeat-containing protein At2g03880, mitochondrial)
- LOC100781261 (pentatricopeptide repeat-containing protein At4g32450, mitochondrial)
- LOC100782048 (pentatricopeptide repeat-containing protein At4g14050, mitochondrial)
- LOC100782218 (putative pentatricopeptide repeat-containing protein At3g05240)
- LOC100782808 (glycine-rich RNA-binding protein blt801)
- LOC100783034 (pentatricopeptide repeat-containing protein At3g02330, mitochondrial)
- LOC100783369 (putative pentatricopeptide repeat-containing protein At5g08490)
- LOC100783921 (pentatricopeptide repeat-containing protein)
- LOC100784609 (organelle RRM domain-containing protein 2, mitochondrial)
- LOC100787807 (pentatricopeptide repeat-containing protein At4g15720)
- LOC100788616 (pentatricopeptide repeat-containing protein At2g45350, chloroplastic)
- LOC100788853 (multiple organellar RNA editing factor 9-like)
- LOC100789146 (putative pentatricopeptide repeat-containing protein At3g11460, mitochondrial)
- LOC100789351 (organelle RRM domain-containing protein 2, mitochondrial)
- LOC100790613 (pentatricopeptide repeat-containing protein At3g18970)
- LOC100790667 (pentatricopeptide repeat-containing protein At3g46790, chloroplastic)
- LOC100791183 (pentatricopeptide repeat-containing protein At1g59720, chloroplastic/mitochondrial)
- LOC100791652 (organelle RRM domain-containing protein 1, chloroplastic)
- LOC100792086 (pentatricopeptide repeat-containing protein At2g35030, mitochondrial)
- LOC100792118 (pentatricopeptide repeat-containing protein At3g46790, chloroplastic)
- LOC100792713 (putative pentatricopeptide repeat-containing protein At5g59200, chloroplastic)
- LOC100792726 (pentatricopeptide repeat-containing protein At1g05750, chloroplastic)
- LOC100792849 (zinc finger protein VAR3, chloroplastic)
- LOC100793331 (uncharacterized LOC100793331)
- LOC100794338 (pentatricopeptide repeat-containing protein At1g15510, chloroplastic)
- LOC100795030 (pentatricopeptide repeat-containing protein At3g14330)
- LOC100795074 (pentatricopeptide repeat-containing protein At4g30700)
- LOC100795099 (multiple organellar RNA editing factor 2, chloroplastic)
- LOC100795459 (pentatricopeptide repeat-containing protein At2g29760, chloroplastic)
- LOC100795965 (pentatricopeptide repeat-containing protein At2g15690, mitochondrial)
- LOC100797063 (pentatricopeptide repeat-containing protein At5g06540)
- LOC100798106 (pentatricopeptide repeat-containing protein At3g12770)
- LOC100798734 (pentatricopeptide repeat-containing protein At3g22150, chloroplastic)
- LOC100799124 (heterogeneous nuclear ribonucleoprotein D-like)
- LOC100799560 (pentatricopeptide repeat-containing protein At4g32450, mitochondrial)
- LOC100800235 (putative pentatricopeptide repeat-containing protein At5g52630)
- LOC100800858 (putative pentatricopeptide repeat-containing protein At5g09950)
- LOC100800995 (pentatricopeptide repeat-containing protein At3g09040, mitochondrial)
- LOC100801078 (putative pentatricopeptide repeat-containing protein At3g15930)
- LOC100801345 (pentatricopeptide repeat-containing protein At1g11290, chloroplastic)
- LOC100801523 (pentatricopeptide repeat-containing protein At5g08305)
- LOC100801928 (glycine-rich cell wall structural protein 1.8)
- LOC100802087 (pentatricopeptide repeat-containing protein At1g11290, chloroplastic)
- LOC100802330 (pentatricopeptide repeat-containing protein At2g15690, mitochondrial)
- LOC100802590 (multiple organellar RNA editing factor 8, chloroplastic/mitochondrial)
- LOC100803571 (multiple organellar RNA editing factor 3, mitochondrial)
- LOC100804309 (pentatricopeptide repeat-containing protein At1g25360)
- LOC100804787 (uncharacterized LOC100804787)
- LOC100804896 (pentatricopeptide repeat-containing protein At2g13600)
- LOC100805041 (pentatricopeptide repeat-containing protein At3g22690)
- LOC100805139 (pentatricopeptide repeat-containing protein At1g62260, mitochondrial)
- LOC100805230 (nephrocystin-3)
- LOC100805354 (pentatricopeptide repeat-containing protein At1g80270, mitochondrial)
- LOC100806006 (pentatricopeptide repeat-containing protein At2g20540)
- LOC100806010 (pentatricopeptide repeat-containing protein At5g55740, chloroplastic)
- LOC100806216 (pentatricopeptide repeat-containing protein At5g13270, chloroplastic)
- LOC100806316 (pentatricopeptide repeat-containing protein At4g18520, chloroplastic)
- LOC100806592 (pentatricopeptide repeat-containing protein At4g21300)
- LOC100806780 (pentatricopeptide repeat-containing protein At1g80270, mitochondrial)
- LOC100807006 (uncharacterized LOC100807006)
- LOC100807155 (glycine-rich RNA-binding protein 4, mitochondrial)
- LOC100807173 (pentatricopeptide repeat-containing protein At5g13270, chloroplastic)
- LOC100807195 (multiple organellar RNA editing factor 1, mitochondrial)
- LOC100808106 (pentatricopeptide repeat-containing protein At3g49170, chloroplastic)
- LOC100808288 (multiple organellar RNA editing factor 8, chloroplastic/mitochondrial)
- LOC100809049 (pentatricopeptide repeat-containing protein At1g10910, chloroplastic)
- LOC100811037 (zinc finger protein VAR3, chloroplastic)
- LOC100812207 (pentatricopeptide repeat-containing protein At1g08070, chloroplastic)
- LOC100812343 (pentatricopeptide repeat-containing protein At5g48910)
- LOC100812437 (pentatricopeptide repeat-containing protein At4g21300)
- LOC100812864 (zinc finger protein VAR3, chloroplastic)
- LOC100813339 (multiple organellar RNA editing factor 1, mitochondrial)
- LOC100814226 (pentatricopeptide repeat-containing protein At1g74600, chloroplastic)
- LOC100815155 (pentatricopeptide repeat-containing protein At4g38010)
- LOC100815287 (putative pentatricopeptide repeat-containing protein At1g17630)
- LOC100816601 (pentatricopeptide repeat-containing protein At5g06540)
- LOC100817006 (putative pentatricopeptide repeat-containing protein At3g11460, mitochondrial)
- LOC100817126 (pentatricopeptide repeat-containing protein At2g03880, mitochondrial)
- LOC100817794 (pentatricopeptide repeat-containing protein At2g02980, chloroplastic)
- LOC100817927 (multiple organellar RNA editing factor 3, mitochondrial)
- LOC100818021 (pentatricopeptide repeat-containing protein At3g49740)
- LOC100818060 (pentatricopeptide repeat-containing protein At1g62260, mitochondrial)
- LOC100818300 (glycine-rich RNA-binding protein 4, mitochondrial)
- LOC100818823 (pentatricopeptide repeat-containing protein At2g15690, mitochondrial)
- LOC100818848 (pentatricopeptide repeat-containing protein At5g66520)
- LOC100819532 (zinc finger protein VAR3, chloroplastic)
- LOC100820049 (putative pentatricopeptide repeat-containing protein At1g64310)
- LOC100820050 (pentatricopeptide repeat-containing protein At1g19720)
- LOC102660550 (pentatricopeptide repeat-containing protein At4g32430, mitochondrial)
- LOC102660822 (pentatricopeptide repeat-containing protein DOT4, chloroplastic)
- LOC102661218 (pentatricopeptide repeat-containing protein At5g19020, mitochondrial)
- LOC102663842 (pentatricopeptide repeat-containing protein At1g19720)
- LOC102664218 (pentatricopeptide repeat-containing protein At3g18970)
- LOC102669955 (uncharacterized LOC102669955)
- LOC106796792 (pentatricopeptide repeat-containing protein At3g18020)

RNA processing > organelle machinery > RNA modification > A-to-I RNA editing (2):
- LOC100788560 (tRNA(adenine(34)) deaminase, chloroplastic)
- LOC100795980 (tRNA(adenine(34)) deaminase, chloroplastic)
